# RNA processing > RNA 3'-end processing > mRNA polyadenylation > Cleavage Factor I (CF-Im) complex > component CPFS6/CFIm68

Organism: Trifolium pratense
Source: MapMan bin assignment (PLAZA 5.0)

Genes assigned to this bin (1):
- TPR.G24142

Identifier: 16.3.1.4.2
Parent bin: RNA processing > RNA 3'-end processing > mRNA polyadenylation > Cleavage Factor I (CF-Im) complex
